Organism: Lonicera japonica
Source: MapMan bin assignment (PLAZA 5.0)

Phosphoenolpyruvate (PEP) carboxylase activity (8):
Lj1A681G35, Lj2C40G8, Lj6P619T61, Lj6A768T59, Lj1A831T66, Lj8C149T4, Lj3A1022G56, Lju1655C0G2

NAD-dependent malate dehydrogenase (3):
Lj9A562T29, Lj3C761G12, Lj6A620T52

MapMan bin: Photosynthesis > CAM/C4 photosynthesis
Identifier: 1.4
Parent bin: Photosynthesis
Child terms with annotated genes: Photosynthesis > CAM/C4 photosynthesis > phosphoenolpyruvate (PEP) carboxylase activity (8); Photosynthesis > CAM/C4 photosynthesis > NAD-dependent malate dehydrogenase (3)
